Organism: Columba livia. Proteins placed by automatic annotation (unreviewed entries).

Sub-pathway: 5-amino-1-(5-phospho-D-ribosyl)imidazole from N(2)-formyl-N(1)-(5-phospho-D-ribosyl)glycinamide
Step 2 of 2: phosphoribosylformylglycinamidine cyclo-ligase (EC 6.3.3.1); phosphoribosylamine--glycine ligase (EC 6.3.4.13); phosphoribosylglycinamide formyltransferase 1 (EC 2.1.2.2). Genes: GART (A306_00002827, A0A2I0MSL8), A306_00002828 (A0A2I0MSM1)
  2-formamido-N(1)-(5-O-phospho-beta-D-ribosyl)acetamidine + ATP = 5-amino-1-(5-phospho-beta-D-ribosyl)imidazole + ADP + phosphate + H(+) [RHEA:23032]
  5-phospho-beta-D-ribosylamine + glycine + ATP = N(1)-(5-phospho-beta-D-ribosyl)glycinamide + ADP + phosphate + H(+) [RHEA:17453]
  N(1)-(5-phospho-beta-D-ribosyl)glycinamide + (6R)-10-formyltetrahydrofolate = N(2)-formyl-N(1)-(5-phospho-beta-D-ribosyl)glycinamide + (6S)-5,6,7,8-tetrahydrofolate + H(+) [RHEA:15053]

Sub-pathway: 5-amino-1-(5-phospho-D-ribosyl)imidazole-4-carboxamide from 5-amino-1-(5-phospho-D-ribosyl)imidazole-4-carboxylate
Step 2 of 2: adenylosuccinate lyase (EC 4.3.2.2). Genes: ADSL (A306_00004900, A0A2I0MJR1)
  (2S)-2-[5-amino-1-(5-phospho-beta-D-ribosyl)imidazole-4-carboxamido]succinate = 5-amino-1-(5-phospho-beta-D-ribosyl)imidazole-4-carboxamide + fumarate [RHEA:23920]
  N(6)-(1,2-dicarboxyethyl)-AMP = fumarate + AMP [RHEA:16853]

Sub-pathway: IMP from 5-formamido-1-(5-phospho-D-ribosyl)imidazole-4-carboxamide
Step 1 of 1: IMP cyclohydrolase (EC 3.5.4.10); phosphoribosylaminoimidazolecarboxamide formyltransferase (EC 2.1.2.3). Genes: ATIC (A306_00004050, A0A2I0MIV8)
  IMP + H2O = 5-formamido-1-(5-phospho-D-ribosyl)imidazole-4-carboxamide [RHEA:18445]
  (6R)-10-formyltetrahydrofolate + 5-amino-1-(5-phospho-beta-D-ribosyl)imidazole-4-carboxamide = 5-formamido-1-(5-phospho-D-ribosyl)imidazole-4-carboxamide + (6S)-5,6,7,8-tetrahydrofolate [RHEA:22192]
  10-formyldihydrofolate + 5-amino-1-(5-phospho-beta-D-ribosyl)imidazole-4-carboxamide = 5-formamido-1-(5-phospho-D-ribosyl)imidazole-4-carboxamide + 7,8-dihydrofolate [RHEA:59144]

Sub-pathway: N(1)-(5-phospho-D-ribosyl)glycinamide from 5-phospho-alpha-D-ribose 1-diphosphate
Step 1 of 2: amidophosphoribosyltransferase (EC 2.4.2.14). Genes: PPAT (A306_00003539, A0A2I0MM03)
  5-phospho-beta-D-ribosylamine + L-glutamate + diphosphate = 5-phospho-alpha-D-ribose 1-diphosphate + L-glutamine + H2O [RHEA:14905]

Not placed at a step:
Other members. Genes: PAICS (A306_00003541, A0A2I0MN83)

Pathway: IMP biosynthesis via de novo pathway (purine metabolism) in Columba livia.
